A KEGG organism pathway
Organism: Apis laboriosa (Himalayan honeybee) (Eukaryotes > Animals > Insects > Hymenoptera)
The steps and any description are KEGG's general ones. This genome's genes are matched to them by orthology.

[Reaction sequence 1 (genes listed for only part of it)]
Step 1: Heparan sulfate <=> (GlcA)2 (GlcN)1 (GlcNAc)1 (LIdoA)1 (S)4. Heparan sulfate + H2O <=> Heparan sulfate + G13034 (R07811, EC 3.2.1.166). Catalysed by heparanase: 122712848.
Step 2: (GlcA)2 (GlcN)1 (GlcNAc)1 (LIdoA)1 (S)4 => (GlcA)2 (GlcN)1 (GlcNAc)1 (LIdoA)1 (S)3. G13034 + H2O <=> G13035 + Sulfate (R07812, EC 3.1.6.13). Catalysed by iduronate 2-sulfatase: Ids (122719407).
Step 3: (GlcA)2 (GlcN)1 (GlcNAc)1 (LIdoA)1 (S)3 => (GlcA)2 (GlcN)1 (GlcNAc)1 (S)3. Reaction R07813. No gene is listed for this step.
Step 4: (GlcA)2 (GlcN)1 (GlcNAc)1 (S)3 => (GlcA)2 (GlcN)1 (GlcNAc)1 (S)2. G13036 + H2O <=> G13037 + Sulfate (R07814, EC 3.10.1.1). Catalysed by N-sulfoglucosamine sulfohydrolase: Sgsh (122713638).
Step 5: (GlcA)2 (GlcN)1 (GlcNAc)1 (S)2 => (GlcA)2 (GlcNAc)2 (S)2. Acetyl-CoA + G13037 <=> CoA + G13038 (R07815, EC 2.3.1.78). Catalysed by heparan-alpha-glucosaminide N-acetyltransferase: 122711653, 122714656.
Step 6: (GlcA)2 (GlcNAc)2 (S)2 => (GlcA)2 (GlcNAc)1 (S)2. G13038 + H2O <=> G13039 + N-Acetyl-D-glucosamine (R07816, EC 3.2.1.50). Catalysed by alpha-N-acetylglucosaminidase: Naglu (122719604).
Step 7: (GlcA)2 (GlcNAc)1 (S)2 => (GlcA)2 (GlcNAc)1 (S)1. Reaction R07817. No gene is listed for this step.
Step 8: (GlcA)2 (GlcNAc)1 (S)1 => (GlcA)1 (GlcNAc)1 (S)1. G13040 + H2O <=> G09660 + D-Glucuronate (R07818, EC 3.2.1.31). Catalysed by beta-glucuronidase: 122717361.
Step 9: (GlcA)1 (GlcNAc)1 (S)1 => (GlcA)1 (GlcNAc)1. G09660 + H2O <=> G02632 + Sulfate (R07819, EC 3.1.6.14). Catalysed by N-acetylglucosamine-6-sulfatase: 122715461.

[Reaction sequence 2 (genes listed for only part of it)]
Step 1: Keratan sulfate => (Gal)2 (GlcNAc)2 (S)3. Reaction R07805. No gene is listed for this step.
Step 2: (Gal)2 (GlcNAc)2 (S)3 => (Gal)2 (GlcNAc)2 (S)2. Reaction R07806. No gene is listed for this step.
Step 3: (Gal)2 (GlcNAc)2 (S)2 => (Gal)1 (GlcNAc)2 (S)2. Reaction R07807. No gene is listed for this step.
Step 4: (Gal)1 (GlcNAc)2 (S)2 => (Gal)1 (GlcNAc)2 (S)1. G13073 + H2O <=> G13074 + Sulfate (R07808, EC 3.1.6.14). Catalysed by N-acetylglucosamine-6-sulfatase: 122715461.
Step 5: (Gal)1 (GlcNAc)2 (S)1 => (Gal)1 (GlcNAc)1 (S)1. G13074 + H2O <=> G01391 + N-Acetyl-D-glucosamine (R07809, EC 3.2.1.52). Catalysed by hexosaminidase: 122713195, Hexo1 (122713478).
Alternative to steps 4-5: (Gal)1 (GlcNAc)2 (S)2 => (Gal)1 (GlcNAc)1 (S)1. G13073 + H2O <=> G01391 + N-Acetyl-D-glucosamine 6-sulfate (R07810, EC 3.2.1.52). Catalysed by hexosaminidase: 122713195, Hexo1.

[Further reactions]
(GalNAc)2 (GlcA)1 (LIdoA)1 (S)3 => (GalNAc)2 (GlcA)1 (LIdoA)1 (S)2. G13041 + H2O <=> G13042 + Sulfate (R07821, EC 3.1.6.13). Catalysed by iduronate 2-sulfatase: Ids.
(GalNAc)2 (GlcA)1 (S)2 => (GalNAc)2 (GlcA)1 (S)1. G12336 + H2O <=> G13043 + Sulfate (R07823, EC 3.1.6.12). Catalysed by arylsulfatase B: 122714583, 122714816, 122714874, 122718585.
(GlcA)2 (GlcNAc)2 => (GlcA)1 (GlcNAc)2. G00526 + H2O <=> G00711 + D-Glucuronate (R10830, EC 3.2.1.31). Catalysed by beta-glucuronidase: 122717361.

[Compounds on the reference map, across all species]
Dermatan sulfate; Keratan sulfate; Chondroitin 4-sulfate; Heparan sulfate; (GlcA)2 (GlcNAc)2; (GlcA)1 (GlcNAc)2; DWA-2; (Gal)1 (GlcNAc)1 (S)1; (Gal)2 (GlcNAc)2 (S)3; (Gal)2 (GlcNAc)2 (S)2; (GlcA)1 (GlcNAc)1; (GlcA)1 (GlcNAc)1 (S)1; (GlcA)1 (GlcNAc)1; Hyaluronic acid; (GalNAc)2 (GlcA)1 (S)2; (GlcA)2 (GlcN)1 (GlcNAc)1 (LIdoA)1 (S)4; (GlcA)2 (GlcN)1 (GlcNAc)1 (LIdoA)1 (S)3; (GlcA)2 (GlcN)1 (GlcNAc)1 (S)3; (GlcA)2 (GlcN)1 (GlcNAc)1 (S)2; (GlcA)2 (GlcNAc)2 (S)2; (GlcA)2 (GlcNAc)1 (S)2; (GlcA)2 (GlcNAc)1 (S)1; (GalNAc)2 (GlcA)1 (LIdoA)1 (S)3; (GalNAc)2 (GlcA)1 (LIdoA)1 (S)2; (GalNAc)2 (GlcA)1 (S)1; (Gal)1 (GlcNAc)2 (S)2; (Gal)1 (GlcNAc)2 (S)1

This pathway is Glycosaminoglycan degradation - Apis laboriosa (Himalayan honeybee).
KEGG pathway alab00531
Class: Metabolism > Glycan biosynthesis and metabolism

[Related pathways]
Glycosaminoglycan biosynthesis - chondroitin sulfate / dermatan sulfate; Glycosaminoglycan biosynthesis - heparan sulfate / heparin
